Organism: Rattus norvegicus (translated from human by orthology)
Evidence: text mining, prediction, high-throughput screens or automatic expansion of pathway diagrams; not curated as such by hand

Text-mined or predicted regulation:
Transcription factors without a cited paper, each regulates transcription of [this gene product]: A0A8I5ZMQ8, Egr1, Esr1, Gata3, Tfap2c [PAZAR, DoRothEA confidence D]; Foxa1 [JASPAR, PAZAR, DoRothEA confidence C]

Target: A0A8I6AJB1
Identifier: A0A8I6AJB1